Organism: Paramesorhizobium leguminum. Proteins placed by automatic annotation (unreviewed entries).

Sub-pathway: 3-deoxy-D-manno-octulosonate from D-ribulose 5-phosphate
Step 2 of 3: 3-deoxy-8-phosphooctulonate synthase (EC 2.5.1.55). Genes: kdsA (C7477_108122, A0A318T2T5)
  D-arabinose 5-phosphate + phosphoenolpyruvate + H2O = 3-deoxy-alpha-D-manno-2-octulosonate-8-phosphate + phosphate [RHEA:14053]

Pathway: 3-deoxy-D-manno-octulosonate biosynthesis (carbohydrate biosynthesis) in Paramesorhizobium leguminum.
